Organism: Methanopyrus kandleri AV19, genome GCF_000007185.1 (Euryarchaeota); 8 of 14 orthologous groups of one pathway present.

- GlnS, Glutamyl-tRNA synthetase (COG0008; EC 6.1.1.17): MK_RS04025 (WP_011019126.1, 571 aa)
- HemA, Glutamyl-tRNA reductase (COG0373; EC 1.2.1.70): MK_RS01065 (WP_011018572.1, 404 aa)
- HemL, Glutamate-1-semialdehyde aminotransferase (COG0001; EC 5.4.3.8): MK_RS01460 (WP_011018652.1, 430 aa)
- HemB, Delta-aminolevulinic acid dehydratase (porphobilinogen synthase) (COG0113; EC 4.2.1.24): MK_RS01055 (WP_226988650.1, 325 aa)
- HemC, Porphobilinogen deaminase (COG0181; EC 2.5.1.61): MK_RS03970 (WP_158295922.1, 298 aa)
- HemD, Uroporphyrinogen-III synthase (COG1587; EC 4.2.1.75): MK_RS08275 (WP_011019918.1, 228 aa)
- FldA, Protoporphyrinogen IX dehydrogenase (menaquionone) (COG0716; EC 1.3.5.3): MK_RS01510 (WP_148679440.1, 124 aa)
- CysG2, Siroheme synthase (precorrin-2 oxidase/ferrochelatase domain) (COG1648; EC 1.3.1.76): MK_RS07985 (WP_011019863.1, 169 aa)
Not found in this genome: HemE (COG0407), HemF (COG0408), HemN (COG0635), HemY (COG1232), HemJ (COG1981), HemH (COG0276)

Pathway or system: Heme biosynthesis.
